Organism: Pisum sativum
Source: MapMan bin assignment (PLAZA 5.0)

Genes assigned to this bin (1):
- Psat6g178400

MapMan bin: Secondary metabolism > phenolics > flavonoid biosynthesis > anthocyanidins > leucoanthocyanidin reductase
Identifier: 9.2.2.10.4
Parent bin: Secondary metabolism > phenolics > flavonoid biosynthesis > anthocyanidins
